A KEGG organism pathway
Organism: Penaeus japonicus (kuruma prawn) (Eukaryotes > Animals > other Arthropods > Crustaceans)
Genes are placed on KEGG's reference pathway by orthology. The organism may not use every step.

Reaction sequence 1 (genes listed for only part of it)
1. Acetyl-CoA <=> Acetoacetyl-CoA. 2 Acetyl-CoA <=> CoA + Acetoacetyl-CoA (R00238, EC 2.3.1.9). Catalysed by acetyl-CoA C-acetyltransferase: Acat2 (122253589), Acat1 (122261533).
2. Acetoacetyl-CoA + Acetyl-CoA => (S)-3-Hydroxy-3-methylglutaryl-CoA. (S)-3-Hydroxy-3-methylglutaryl-CoA + CoA <=> Acetyl-CoA + H2O + Acetoacetyl-CoA (R01978, EC 2.3.3.10). Catalysed by hydroxymethylglutaryl-CoA synthase: 122255766.
3. (S)-3-Hydroxy-3-methylglutaryl-CoA => Acetoacetate + Acetyl-CoA. (S)-3-Hydroxy-3-methylglutaryl-CoA <=> Acetyl-CoA + Acetoacetate (R01360, EC 4.1.3.4). Catalysed by hydroxymethylglutaryl-CoA lyase: Hmgcl (122263305).
4. Acetoacetate <=> (R)-3-Hydroxybutanoate. (R)-3-Hydroxybutanoate + NAD+ <=> Acetoacetate + NADH + H+ (R01361, EC 1.1.1.30). Catalysed by 3-hydroxybutyrate dehydrogenase: 122255509, 122263856.
5. From the product of step 3: Acetoacetate => Acetone. Reaction R01366. No gene is listed for this step.

Reaction sequence 2 (genes listed for only part of it)
1. L-Glutamate => 4-Aminobutanoate. L-Glutamate <=> 4-Aminobutanoate + CO2 (R00261, EC 4.1.1.15). Catalysed by glutamate decarboxylase: Gad1 (122256812).
2. 4-Aminobutanoate <=> Succinate semialdehyde. 4-Aminobutanoate + 2-Oxoglutarate <=> Succinate semialdehyde + L-Glutamate (R01648, EC 2.6.1.19). Catalysed by 4-aminobutyrate aminotransferase / (S)-3-amino-2-methylpropionate transaminase: Gabat (122262548).
3. Succinate semialdehyde => Succinate. Reaction R00713 or R00714. No gene is listed for this step.

Further reactions
  Acetoacetate <=> Acetoacetyl-CoA. Succinyl-CoA + Acetoacetate <=> Succinate + Acetoacetyl-CoA (R00410, EC 2.8.3.5). Catalysed by 3-oxoacid CoA-transferase: SCOT (122250528).
  Acetoacetate => Acetoacetyl-CoA. ATP + Acetoacetate + CoA <=> AMP + Diphosphate + Acetoacetyl-CoA (R01357, EC 6.2.1.16). Catalysed by acetoacetyl-CoA synthetase: 122265913.
  Butanoic acid => Butanoyl-CoA. ATP + Butanoic acid + CoA <=> AMP + Diphosphate + Butanoyl-CoA (R01176, EC 6.2.1.2). Catalysed by medium-chain acyl-CoA synthetase: LOC122251609 (122251609).
  Crotonoyl-CoA <=> (S)-3-Hydroxybutanoyl-CoA. (S)-3-Hydroxybutanoyl-CoA <=> Crotonoyl-CoA + H2O (R03026, EC 4.2.1.17). Catalysed by enoyl-CoA hydratase: Echs1 (122258044); enoyl-CoA hydratase / long-chain 3-hydroxyacyl-CoA dehydrogenase: Mtpalpha (122242720).
  (S)-3-Hydroxybutanoyl-CoA <=> Acetoacetyl-CoA. (S)-3-Hydroxybutanoyl-CoA + NAD+ <=> Acetoacetyl-CoA + NADH + H+ (R01975, EC 1.1.1.35). Catalysed by 3-hydroxyacyl-CoA dehydrogenase: 122253026.
  2-Oxoglutarate => 2-Hydroxyglutarate. 2-Hydroxyglutarate + FAD <=> 2-Oxoglutarate + FADH2 (R03534, EC 1.1.99.2). Catalysed by 2-hydroxyglutarate dehydrogenase: L2HGDH (122258374).

The pathway described above: Butanoate metabolism - Penaeus japonicus (kuruma prawn)
KEGG pathway pja00650
Class: Metabolism > Carbohydrate metabolism
